LPS lipid A biosynthesis in Sphaerimonospora thailandensis

Class: Bacterial outer membrane biogenesis. Proteins placed by automatic annotation (unreviewed entries).

Member: glucosamine-1-phosphate N-acetyltransferase (EC 2.3.1.157); UDP-N-acetylglucosamine diphosphorylase (EC 2.7.7.23). Genes: glmU (Mth01_40990, A0A8J3R9G2)
  alpha-D-glucosamine 1-phosphate + acetyl-CoA = N-acetyl-alpha-D-glucosamine 1-phosphate + CoA + H(+) [RHEA:13725]
  N-acetyl-alpha-D-glucosamine 1-phosphate + UTP + H(+) = UDP-N-acetyl-alpha-D-glucosamine + diphosphate [RHEA:13509]
